Fatty acid synthesis in Rhizobium giardinii bv giardinii H152 (part 1 of 2)
Subsystem of AGORA2 Rhizobium giardinii bv giardinii H152, a genome-scale metabolic model of Rhizobium giardinii bv giardinii H152, version 2.01. It holds 153 reactions and 58 genes.

reaction | equation | compartment | EC | gene rule | PMID
2-methylpropionyl-ACPmalonyl-[acyl-carrier-protein] C-acyltransferase (decarboxylating) | 2-methylpropionyl-ACP,isobutyryl-ACP + H+ + Malonyl-[acyl-carrier protein] -> 4-methyl-3-oxo-pentanoyl-ACP + acyl carrier protein + CO2 | cytosol | 2.3.1.41 | (A3AY_RS0130020 or A3AY_RS0104620 or A3AY_RS0119570) and A3AY_RS0112635 | -
4-methyl-3-oxo-pentanoyl-ACPNADP+ oxidoreductase | 4-methyl-3-oxo-pentanoyl-ACP + H+ + NADPH <-> 4-methyl-3-hydroxy-pentanoyl-ACP + NADP+ | cytosol | 1.1.1.100 | A3AY_RS0109685 or A3AY_RS0121465 or A3AY_RS0127630 or A3AY_RS0123475 or A3AY_RS0109495 or A3AY_RS0127210 or A3AY_RS0110130 or A3AY_RS0114540 or A3AY_RS0109600 or A3AY_RS0126300 or A3AY_RS0123825 or A3AY_RS0130040 or A3AY_RS0119560 or A3AY_RS0114345 or A3AY_RS0109460 or A3AY_RS0104260 or A3AY_RS0131880 or A3AY_RS0109645 or A3AY_RS0107895 or A3AY_RS0107485 or A3AY_RS0127070 or A3AY_RS0133555 or A3AY_RS0101435 or A3AY_RS0103590 or A3AY_RS0101850 or A3AY_RS34905 or A3AY_RS0105075 or A3AY_RS0106905 or A3AY_RS0104265 or A3AY_RS0114310 or A3AY_RS0116155 or A3AY_RS0117940 or A3AY_RS0117665 | -
3-methylbutanoyl-ACPmalonyl-[acyl-carrier-protein] C-acyltransferase (decarboxylating) | 3-methylbutanoyl-ACP,isovaleryl-ACP + H+ + Malonyl-[acyl-carrier protein] -> 5-methyl-3-oxo-hexanoyl-ACP + acyl carrier protein + CO2 | cytosol | 2.3.1.41 | A3AY_RS0112635 and (A3AY_RS0104620 or A3AY_RS0119570 or A3AY_RS0130020) | -
5-methyl-3-oxo-hexanoyl-ACPNADP+ oxidoreductase | 5-methyl-3-oxo-hexanoyl-ACP + H+ + NADPH <-> 5-methyl-3-hydroxy-hexanoyl-ACP + NADP+ | cytosol | 1.1.1.100 | A3AY_RS0133555 or A3AY_RS0107895 or A3AY_RS0107485 or A3AY_RS0127070 or A3AY_RS0103590 or A3AY_RS0101850 or A3AY_RS34905 or A3AY_RS0101435 or A3AY_RS0106905 or A3AY_RS0105075 or A3AY_RS0117940 or A3AY_RS0116155 or A3AY_RS0117665 or A3AY_RS0104265 or A3AY_RS0114310 or A3AY_RS0127630 or A3AY_RS0123475 or A3AY_RS0109685 or A3AY_RS0121465 or A3AY_RS0110130 or A3AY_RS0127210 or A3AY_RS0109495 or A3AY_RS0130040 or A3AY_RS0114540 or A3AY_RS0109600 or A3AY_RS0123825 or A3AY_RS0126300 or A3AY_RS0131880 or A3AY_RS0109645 or A3AY_RS0114345 or A3AY_RS0119560 or A3AY_RS0109460 or A3AY_RS0104260 | -
5-methyl-3-hydroxy-hexanoyl-ACP hydro-lyase | 5-methyl-3-hydroxy-hexanoyl-ACP -> 5-methyl-trans-hex-2-enoyl-ACP + H2O | cytosol | 4.2.1.59 | - | -
5mthex2eACP[c][e]:nad[c]P+ oxidoreductase (A-specific) | 5-methyl-trans-hex-2-enoyl-ACP + H+ + NADPH -> 5-methyl-hexanoyl-ACP + NADP+ | cytosol | 1.3.1.10 | A3AY_RS0129900 or A3AY_RS0101300 | -
5-methyl-hexanoyl-ACPmalonyl-[acyl-carrier-protein] C-acyltransferase (decarboxylating) | 5-methyl-hexanoyl-ACP + H+ + Malonyl-[acyl-carrier protein] -> 7-methyl-3-oxo-octanoyl-ACP + acyl carrier protein + CO2 | cytosol | 2.3.1.41 | A3AY_RS0112635 and (A3AY_RS0130020 or A3AY_RS0104620 or A3AY_RS0119570) | -
7-methyl-3-oxo-octanoyl-ACPNADP+ oxidoreductase | 7-methyl-3-oxo-octanoyl-ACP + H+ + NADPH <-> 7-methyl-3-hydroxy-octanoyl-ACP + NADP+ | cytosol | 1.1.1.100 | A3AY_RS0104260 or A3AY_RS0119560 or A3AY_RS0114345 or A3AY_RS0109460 or A3AY_RS0131880 or A3AY_RS0109645 or A3AY_RS0126300 or A3AY_RS0123825 or A3AY_RS0114540 or A3AY_RS0109600 or A3AY_RS0130040 or A3AY_RS0109495 or A3AY_RS0127210 or A3AY_RS0110130 or A3AY_RS0121465 or A3AY_RS0109685 or A3AY_RS0127630 or A3AY_RS0123475 or A3AY_RS0114310 or A3AY_RS0104265 or A3AY_RS0117665 or A3AY_RS0117940 or A3AY_RS0116155 or A3AY_RS0105075 or A3AY_RS0106905 or A3AY_RS0101435 or A3AY_RS0103590 or A3AY_RS34905 or A3AY_RS0101850 or A3AY_RS0127070 or A3AY_RS0107895 or A3AY_RS0107485 or A3AY_RS0133555 | -
7-methyl-3-hydroxy-octanoyl-ACP hydro-lyase | 7-methyl-3-hydroxy-octanoyl-ACP -> 7-methyl-trans-oct-2-enoyl-ACP + H2O | cytosol | 4.2.1.59 | - | -
7mtoct2eACP[c][e]:nad[c]P+ oxidoreductase (A-specific) | 7-methyl-trans-oct-2-enoyl-ACP + H+ + NADPH -> 7-methyl-octanoyl-ACP + NADP+ | cytosol | 1.3.1.10 | A3AY_RS0101300 or A3AY_RS0129900 | -
7-methyl-octanoyl-ACPmalonyl-[acyl-carrier-protein] C-acyltransferase (decarboxylating) | 7-methyl-octanoyl-ACP + H+ + Malonyl-[acyl-carrier protein] -> 9-methyl-3-oxo-decanoyl-ACP + acyl carrier protein + CO2 | cytosol | 2.3.1.41 | (A3AY_RS0104620 or A3AY_RS0119570 or A3AY_RS0130020) and A3AY_RS0112635 | -
9-methyl-3-oxo-decanoyl-ACPNADP+ oxidoreductase | 9-methyl-3-oxo-decanoyl-ACP + H+ + NADPH <-> 9-methyl-3-hydroxy-decanoyl-ACP + NADP+ | cytosol | 1.1.1.100 | A3AY_RS0101435 or A3AY_RS0101850 or A3AY_RS34905 or A3AY_RS0103590 or A3AY_RS0107485 or A3AY_RS0107895 or A3AY_RS0127070 or A3AY_RS0133555 or A3AY_RS0104265 or A3AY_RS0114310 or A3AY_RS0117940 or A3AY_RS0116155 or A3AY_RS0117665 or A3AY_RS0105075 or A3AY_RS0106905 or A3AY_RS0109495 or A3AY_RS0127210 or A3AY_RS0110130 or A3AY_RS0109685 or A3AY_RS0121465 or A3AY_RS0123475 or A3AY_RS0127630 or A3AY_RS0109460 or A3AY_RS0119560 or A3AY_RS0114345 or A3AY_RS0104260 or A3AY_RS0109645 or A3AY_RS0131880 or A3AY_RS0109600 or A3AY_RS0114540 or A3AY_RS0123825 or A3AY_RS0126300 or A3AY_RS0130040 | -
9-methyl-3-hydroxy-decanoyl-ACP hydro-lyase | 9-methyl-3-hydroxy-decanoyl-ACP -> 9-methyl-trans-dec-2-enoyl-ACP + H2O | cytosol | 4.2.1.59 | - | -
9mtdec2eACP[c][e]:nad[c]P+ oxidoreductase (A-specific | 9-methyl-trans-dec-2-enoyl-ACP + H+ + NADPH -> 9-methyl-decanoyl-ACP + NADP+ | cytosol | 1.3.1.10 | A3AY_RS0101300 or A3AY_RS0129900 | -
9-methyl-decanoyl-ACPmalonyl-[acyl-carrier-protein] C-acyltransferase (decarboxylating) | 9-methyl-decanoyl-ACP + H+ + Malonyl-[acyl-carrier protein] -> 11-methyl-3-oxo-dodecanoyl-ACP + acyl carrier protein + CO2 | cytosol | 2.3.1.41 | (A3AY_RS0130020 or A3AY_RS0104620 or A3AY_RS0119570) and A3AY_RS0112635 | -
11-methyl-3-oxo-dodecanoyl-ACPNADP+ oxidoreductase | 11-methyl-3-oxo-dodecanoyl-ACP + H+ + NADPH <-> 11-methyl-3-hydroxy-dodecanoyl-ACP + NADP+ | cytosol | 1.1.1.100 | A3AY_RS0105075 or A3AY_RS0106905 or A3AY_RS0104265 or A3AY_RS0114310 or A3AY_RS0116155 or A3AY_RS0117940 or A3AY_RS0117665 or A3AY_RS0107485 or A3AY_RS0107895 or A3AY_RS0127070 or A3AY_RS0133555 or A3AY_RS0101435 or A3AY_RS0101850 or A3AY_RS34905 or A3AY_RS0103590 or A3AY_RS0109600 or A3AY_RS0114540 or A3AY_RS0126300 or A3AY_RS0123825 or A3AY_RS0130040 or A3AY_RS0109460 or A3AY_RS0119560 or A3AY_RS0114345 or A3AY_RS0104260 or A3AY_RS0109645 or A3AY_RS0131880 or A3AY_RS0109685 or A3AY_RS0121465 or A3AY_RS0127630 or A3AY_RS0123475 or A3AY_RS0127210 or A3AY_RS0109495 or A3AY_RS0110130 | -
11-methyl-3-hydroxy-dodecanoyl-ACP hydro-lyase | 11-methyl-3-hydroxy-dodecanoyl-ACP -> 11-methyl-trans-dodec-2-enoyl-ACP + H2O | cytosol | 4.2.1.59 | - | -
11mtddec2eACP[c][e]:nad[c]P+ oxidoreductase (A-specific) | 11-methyl-trans-dodec-2-enoyl-ACP + H+ + NADPH -> 11-methyl-dodecanoyl-ACP + NADP+ | cytosol | 1.3.1.10 | A3AY_RS0101300 or A3AY_RS0129900 | -
11-methyl-dodecanoyl-ACPmalonyl-[acyl-carrier-protein] C-acyltransferase (decarboxylating) | 11-methyl-dodecanoyl-ACP + H+ + Malonyl-[acyl-carrier protein] -> 13-methyl-3-oxo-tetra-decanoyl-ACP + acyl carrier protein + CO2 | cytosol | 2.3.1.41 | A3AY_RS0112635 and (A3AY_RS0104620 or A3AY_RS0119570 or A3AY_RS0130020) | -
13-methyl-3-oxo-tetra-decanoyl-ACPNADP+ oxidoreductase | 13-methyl-3-oxo-tetra-decanoyl-ACP + H+ + NADPH <-> 13-methyl-3-hydroxy-tetra-decanoyl-ACP + NADP+ | cytosol | 1.1.1.100 | A3AY_RS0106905 or A3AY_RS0105075 or A3AY_RS0117665 or A3AY_RS0116155 or A3AY_RS0117940 or A3AY_RS0114310 or A3AY_RS0104265 or A3AY_RS0133555 or A3AY_RS0127070 or A3AY_RS0107895 or A3AY_RS0107485 or A3AY_RS0103590 or A3AY_RS0101850 or A3AY_RS34905 or A3AY_RS0101435 or A3AY_RS0130040 or A3AY_RS0126300 or A3AY_RS0123825 or A3AY_RS0114540 or A3AY_RS0109600 or A3AY_RS0131880 or A3AY_RS0109645 or A3AY_RS0104260 or A3AY_RS0119560 or A3AY_RS0114345 or A3AY_RS0109460 or A3AY_RS0127630 or A3AY_RS0123475 or A3AY_RS0121465 or A3AY_RS0109685 or A3AY_RS0110130 or A3AY_RS0127210 or A3AY_RS0109495 | -
13-methyl-3-hydroxy-tetra-decanoyl-ACP hydro-lyase | 13-methyl-3-hydroxy-tetra-decanoyl-ACP -> 13-methyl-trans-tetra-dec-2-enoyl-ACP + H2O | cytosol | 4.2.1.59 | - | -
13mtmrs2eACP[c][e]:nad[c]P+ oxidoreductase (A-specific) | 13-methyl-trans-tetra-dec-2-enoyl-ACP + H+ + NADPH -> 13-methyl-tetra-decanoyl-ACP + NADP+ | cytosol | 1.3.1.10 | A3AY_RS0129900 or A3AY_RS0101300 | -
13-methyl-tetra-decanoyl-ACPmalonyl-[acyl-carrier-protein] C-acyltransferase (decarboxylating) | 13-methyl-tetra-decanoyl-ACP + H+ + Malonyl-[acyl-carrier protein] -> 15-methyl-3-oxo-hexa-decanoyl-ACP + acyl carrier protein + CO2 | cytosol | 2.3.1.41 | (A3AY_RS0130020 or A3AY_RS0119570 or A3AY_RS0104620) and A3AY_RS0112635 | -
15-methyl-3-oxo-hexa-decanoyl-ACPNADP+ oxidoreductase | 15-methyl-3-oxo-hexa-decanoyl-ACP + H+ + NADPH <-> 15-methyl-3-hydroxy-hexa-decanoyl-ACP + NADP+ | cytosol | 1.1.1.100 | A3AY_RS0127070 or A3AY_RS0107895 or A3AY_RS0107485 or A3AY_RS0133555 or A3AY_RS0101435 or A3AY_RS0103590 or A3AY_RS0101850 or A3AY_RS34905 or A3AY_RS0105075 or A3AY_RS0106905 or A3AY_RS0114310 or A3AY_RS0104265 or A3AY_RS0117665 or A3AY_RS0116155 or A3AY_RS0117940 or A3AY_RS0121465 or A3AY_RS0109685 or A3AY_RS0123475 or A3AY_RS0127630 or A3AY_RS0127210 or A3AY_RS0109495 or A3AY_RS0110130 or A3AY_RS0123825 or A3AY_RS0126300 or A3AY_RS0114540 or A3AY_RS0109600 or A3AY_RS0130040 or A3AY_RS0104260 or A3AY_RS0114345 or A3AY_RS0119560 or A3AY_RS0109460 or A3AY_RS0131880 or A3AY_RS0109645 | -
15-methyl-3-hydroxy-hexa-decanoyl-ACP hydro-lyase | 15-methyl-3-hydroxy-hexa-decanoyl-ACP -> 15-methyl-trans-hexa-dec-2-enoyl-ACP + H2O | cytosol | 4.2.1.59 | - | -
15mtpalm2eACP[c][e]:nad[c]P+ oxidoreductase (A-specific) | 15-methyl-trans-hexa-dec-2-enoyl-ACP + H+ + NADPH -> 15-methyl-hexa-decanoyl-ACP + NADP+ | cytosol | 1.3.1.10 | A3AY_RS0129900 or A3AY_RS0101300 | -
15-methyl-trans-hexa-dec-2-enoyl-ACPNAD+ oxidoreductase (A-specific) | 15-methyl-trans-hexa-dec-2-enoyl-ACP + H+ + NADH -> 15-methyl-hexa-decanoyl-ACP + NAD+ | cytosol | 1.3.1.9 | A3AY_RS0121250 or A3AY_RS0100220 or A3AY_RS0133990 | -
13-methyl-trans-tetra-dec-2-enoyl-ACPNAD+ oxidoreductase (A-specific) | 13-methyl-trans-tetra-dec-2-enoyl-ACP + H+ + NADH -> 13-methyl-tetra-decanoyl-ACP + NAD+ | cytosol | 1.3.1.9 | A3AY_RS0121250 or A3AY_RS0100220 or A3AY_RS0133990 | -
11-methyl-trans-dodec-2-enoyl-ACPNAD+ oxidoreductase (A-specific) | 11-methyl-trans-dodec-2-enoyl-ACP + H+ + NADH -> 11-methyl-dodecanoyl-ACP + NAD+ | cytosol | 1.3.1.9 | A3AY_RS0133990 or A3AY_RS0100220 or A3AY_RS0121250 | -
9-methyl-trans-dec-2-enoyl-ACPNAD+ oxidoreductase (A-specific) | 9-methyl-trans-dec-2-enoyl-ACP + H+ + NADH -> 9-methyl-decanoyl-ACP + NAD+ | cytosol | 1.3.1.9 | A3AY_RS0133990 or A3AY_RS0100220 or A3AY_RS0121250 | -
7-methyl-trans-oct-2-enoyl-ACPNAD+ oxidoreductase (A-specific) | 7-methyl-trans-oct-2-enoyl-ACP + H+ + NADH -> 7-methyl-octanoyl-ACP + NAD+ | cytosol | 1.3.1.9 | A3AY_RS0100220 or A3AY_RS0121250 or A3AY_RS0133990 | -
5-methyl-trans-hex-2-enoyl-ACPNAD+ oxidoreductase (A-specific) | 5-methyl-trans-hex-2-enoyl-ACP + H+ + NADH -> 5-methyl-hexanoyl-ACP + NAD+ | cytosol | 1.3.1.9 | A3AY_RS0100220 or A3AY_RS0121250 or A3AY_RS0133990 | -
4-methyl-3-oxo-hexanoyl-ACPmalonyl-[acyl-carrier-protein] C-acyltransferase (decarboxylating) | 2-methylbutanoyl-ACP,2-methylbutyryl-ACP + H+ + Malonyl-[acyl-carrier protein] -> 4-methyl-3-oxo-hexanoyl-ACP + acyl carrier protein + CO2 | cytosol | 2.3.1.41 | (A3AY_RS0104620 or A3AY_RS0119570 or A3AY_RS0130020) and A3AY_RS0112635 | -
4-methyl-3-oxo-hexanoyl-ACPNADP+ oxidoreductase | 4-methyl-3-oxo-hexanoyl-ACP + H+ + NADPH <-> 4-methyl-3-hydroxy-hexanoyl-ACP + NADP+ | cytosol | 1.1.1.100 | A3AY_RS34905 or A3AY_RS0101850 or A3AY_RS0103590 or A3AY_RS0101435 or A3AY_RS0133555 or A3AY_RS0107485 or A3AY_RS0107895 or A3AY_RS0127070 or A3AY_RS0117940 or A3AY_RS0116155 or A3AY_RS0117665 or A3AY_RS0104265 or A3AY_RS0114310 or A3AY_RS0106905 or A3AY_RS0105075 or A3AY_RS0110130 or A3AY_RS0109495 or A3AY_RS0127210 or A3AY_RS0127630 or A3AY_RS0123475 or A3AY_RS0109685 or A3AY_RS0121465 or A3AY_RS0131880 or A3AY_RS0109645 or A3AY_RS0109460 or A3AY_RS0119560 or A3AY_RS0114345 or A3AY_RS0104260 or A3AY_RS0130040 or A3AY_RS0109600 or A3AY_RS0114540 or A3AY_RS0126300 or A3AY_RS0123825 | -
4-methyl-3-hydroxy-hexanoyl-ACP hydro-lyase | 4-methyl-3-hydroxy-hexanoyl-ACP -> 4-methyl-trans-hex-2-enoyl-ACP + H2O | cytosol | 4.2.1.59 | - | -
4mthex2eACP[c][e]:nad[c]P+ oxidoreductase (A-specific) | 4-methyl-trans-hex-2-enoyl-ACP + H+ + NADPH -> 4-methyl-hexanoyl-ACP + NADP+ | cytosol | 1.3.1.10 | A3AY_RS0101300 or A3AY_RS0129900 | -
4-methyl-hexanoyl-ACPmalonyl-[acyl-carrier-protein] C-acyltransferase (decarboxylating) | 4-methyl-hexanoyl-ACP + H+ + Malonyl-[acyl-carrier protein] -> 6-methyl-3-oxo-octanoyl-ACP + acyl carrier protein + CO2 | cytosol | 2.3.1.41 | (A3AY_RS0130020 or A3AY_RS0119570 or A3AY_RS0104620) and A3AY_RS0112635 | -
6-methyl-3-oxo-octanoyl-ACPNADP+ oxidoreductase | 6-methyl-3-oxo-octanoyl-ACP + H+ + NADPH <-> 6-methyl-3-hydroxy-octanoyl-ACP + NADP+ | cytosol | 1.1.1.100 | A3AY_RS0133555 or A3AY_RS0107895 or A3AY_RS0107485 or A3AY_RS0127070 or A3AY_RS0103590 or A3AY_RS34905 or A3AY_RS0101850 or A3AY_RS0101435 or A3AY_RS0106905 or A3AY_RS0105075 or A3AY_RS0117940 or A3AY_RS0116155 or A3AY_RS0117665 or A3AY_RS0104265 or A3AY_RS0114310 or A3AY_RS0127630 or A3AY_RS0123475 or A3AY_RS0109685 or A3AY_RS0121465 or A3AY_RS0110130 or A3AY_RS0127210 or A3AY_RS0109495 or A3AY_RS0130040 or A3AY_RS0114540 or A3AY_RS0109600 or A3AY_RS0123825 or A3AY_RS0126300 or A3AY_RS0131880 or A3AY_RS0109645 or A3AY_RS0119560 or A3AY_RS0114345 or A3AY_RS0109460 or A3AY_RS0104260 | -
6-methyl-3-hydroxy-octanoyl-ACP hydro-lyase | 6-methyl-3-hydroxy-octanoyl-ACP -> 6-methyl-trans-oct-2-enoyl-ACP + H2O | cytosol | 4.2.1.59 | - | -
6mtoct2eACP[c][e]:nad[c]P+ oxidoreductase (A-specific) | 6-methyl-trans-oct-2-enoyl-ACP + H+ + NADPH -> 6-methyl-octanoyl-ACP + NADP+ | cytosol | 1.3.1.10 | A3AY_RS0101300 or A3AY_RS0129900 | -
6-methyl-octanoyl-ACPmalonyl-[acyl-carrier-protein] C-acyltransferase (decarboxylating) | 6-methyl-octanoyl-ACP + H+ + Malonyl-[acyl-carrier protein] -> 8-methyl-3-oxo-decanoyl-ACP + acyl carrier protein + CO2 | cytosol | 2.3.1.41 | (A3AY_RS0119570 or A3AY_RS0104620 or A3AY_RS0130020) and A3AY_RS0112635 | -
8-methyl-3-oxo-decanoyl-ACPNADP+ oxidoreductase | 8-methyl-3-oxo-decanoyl-ACP + H+ + NADPH <-> 8-methyl-3-hydroxy-decanoyl-ACP + NADP+ | cytosol | 1.1.1.100 | A3AY_RS0114540 or A3AY_RS0109600 or A3AY_RS0126300 or A3AY_RS0123825 or A3AY_RS0130040 or A3AY_RS0119560 or A3AY_RS0114345 or A3AY_RS0109460 or A3AY_RS0104260 or A3AY_RS0131880 or A3AY_RS0109645 or A3AY_RS0109685 or A3AY_RS0121465 or A3AY_RS0127630 or A3AY_RS0123475 or A3AY_RS0109495 or A3AY_RS0127210 or A3AY_RS0110130 or A3AY_RS0105075 or A3AY_RS0106905 or A3AY_RS0104265 or A3AY_RS0114310 or A3AY_RS0117940 or A3AY_RS0116155 or A3AY_RS0117665 or A3AY_RS0107895 or A3AY_RS0107485 or A3AY_RS0127070 or A3AY_RS0133555 or A3AY_RS0101435 or A3AY_RS0103590 or A3AY_RS34905 or A3AY_RS0101850 | -
8-methyl-3-hydroxy-decanoyl-ACP hydro-lyase | 8-methyl-3-hydroxy-decanoyl-ACP -> 8-methyl-trans-dec-2-enoyl-ACP + H2O | cytosol | 4.2.1.59 | - | -
8mtdec2eACP[c][e]:nad[c]P+ oxidoreductase (A-specific) | 8-methyl-trans-dec-2-enoyl-ACP + H+ + NADPH -> 8-methyl-decanoyl-ACP + NADP+ | cytosol | 1.3.1.10 | A3AY_RS0129900 or A3AY_RS0101300 | -
8-methyl-decanoyl-ACPmalonyl-[acyl-carrier-protein] C-acyltransferase (decarboxylating) | 8-methyl-decanoyl-ACP + H+ + Malonyl-[acyl-carrier protein] -> 10-methyl-3-oxo-dodecanoyl-ACP + acyl carrier protein + CO2 | cytosol | 2.3.1.41 | A3AY_RS0112635 and (A3AY_RS0130020 or A3AY_RS0119570 or A3AY_RS0104620) | -
10-methyl-3-oxo-dodecanoyl-ACPNADP+ oxidoreductase | 10-methyl-3-oxo-dodecanoyl-ACP + H+ + NADPH <-> 10-methyl-3-hydroxy-dodecanoyl-ACP + NADP+ | cytosol | 1.1.1.100 | A3AY_RS0117665 or A3AY_RS0117940 or A3AY_RS0116155 or A3AY_RS0114310 or A3AY_RS0104265 or A3AY_RS0106905 or A3AY_RS0105075 or A3AY_RS0101850 or A3AY_RS34905 or A3AY_RS0103590 or A3AY_RS0101435 or A3AY_RS0133555 or A3AY_RS0127070 or A3AY_RS0107485 or A3AY_RS0107895 or A3AY_RS0131880 or A3AY_RS0109645 or A3AY_RS0104260 or A3AY_RS0109460 or A3AY_RS0114345 or A3AY_RS0119560 or A3AY_RS0130040 or A3AY_RS0123825 or A3AY_RS0126300 or A3AY_RS0109600 or A3AY_RS0114540 or A3AY_RS0110130 or A3AY_RS0127210 or A3AY_RS0109495 or A3AY_RS0127630 or A3AY_RS0123475 or A3AY_RS0121465 or A3AY_RS0109685 | -
10-methyl-3-hydroxy-dodecanoyl-ACP hydro-lyase | 10-methyl-3-hydroxy-dodecanoyl-ACP -> 10-methyl-trans-dodec-2-enoyl-ACP + H2O | cytosol | 4.2.1.59 | - | -
10mtddec2eACP[c][e]:nad[c]P+ oxidoreductase (A-specific) | 10-methyl-trans-dodec-2-enoyl-ACP + H+ + NADPH -> 10-methyl-dodecanoyl-ACP + NADP+ | cytosol | 1.3.1.10 | A3AY_RS0101300 or A3AY_RS0129900 | -
10-methyl-dodecanoyl-ACPmalonyl-[acyl-carrier-protein] C-acyltransferase (decarboxylating) | 10-methyl-dodecanoyl-ACP + H+ + Malonyl-[acyl-carrier protein] -> 12-methyl-3-oxo-tetra-decanoyl-ACP + acyl carrier protein + CO2 | cytosol | 2.3.1.41 | (A3AY_RS0130020 or A3AY_RS0104620 or A3AY_RS0119570) and A3AY_RS0112635 | -
12-methyl-3-oxo-tetra-decanoyl-ACPNADP+ oxidoreductase | 12-methyl-3-oxo-tetra-decanoyl-ACP + H+ + NADPH <-> 12-methyl-3-hydroxy-tetra-decanoyl-ACP + NADP+ | cytosol | 1.1.1.100 | A3AY_RS0106905 or A3AY_RS0105075 or A3AY_RS0117940 or A3AY_RS0116155 or A3AY_RS0117665 or A3AY_RS0104265 or A3AY_RS0114310 or A3AY_RS0133555 or A3AY_RS0107895 or A3AY_RS0107485 or A3AY_RS0127070 or A3AY_RS0103590 or A3AY_RS34905 or A3AY_RS0101850 or A3AY_RS0101435 or A3AY_RS0130040 or A3AY_RS0114540 or A3AY_RS0109600 or A3AY_RS0123825 or A3AY_RS0126300 or A3AY_RS0109645 or A3AY_RS0131880 or A3AY_RS0119560 or A3AY_RS0114345 or A3AY_RS0109460 or A3AY_RS0104260 or A3AY_RS0123475 or A3AY_RS0127630 or A3AY_RS0109685 or A3AY_RS0121465 or A3AY_RS0110130 or A3AY_RS0127210 or A3AY_RS0109495 | -
12-methyl-3-hydroxy-tetra-decanoyl-ACP hydro-lyase | 12-methyl-3-hydroxy-tetra-decanoyl-ACP -> 12-methyl-trans-tetra-dec-2-enoyl-ACP + H2O | cytosol | 4.2.1.59 | - | -
12mtmrs2eACP[c][e]:nad[c]P+ oxidoreductase (A-specific) | 12-methyl-trans-tetra-dec-2-enoyl-ACP + H+ + NADPH -> 12-methyl-tetra-decanoyl-ACP + NADP+ | cytosol | 1.3.1.10 | A3AY_RS0101300 or A3AY_RS0129900 | -
12-methyl-tetra-decanoyl-ACPmalonyl-[acyl-carrier-protein] C-acyltransferase (decarboxylating) | 12-methyl-tetra-decanoyl-ACP + H+ + Malonyl-[acyl-carrier protein] -> 14-methyl-3-oxo-hexa-decanoyl-ACP + acyl carrier protein + CO2 | cytosol | 2.3.1.41 | A3AY_RS0112635 and (A3AY_RS0130020 or A3AY_RS0119570 or A3AY_RS0104620) | -
14-methyl-3-oxo-hexa-decanoyl-ACPNADP+ oxidoreductase | 14-methyl-3-oxo-hexa-decanoyl-ACP + H+ + NADPH <-> 14-methyl-3-hydroxy-hexa-decanoyl-ACP + NADP+ | cytosol | 1.1.1.100 | A3AY_RS0104265 or A3AY_RS0114310 or A3AY_RS0117940 or A3AY_RS0116155 or A3AY_RS0117665 or A3AY_RS0105075 or A3AY_RS0106905 or A3AY_RS0101435 or A3AY_RS0103590 or A3AY_RS34905 or A3AY_RS0101850 or A3AY_RS0107895 or A3AY_RS0107485 or A3AY_RS0127070 or A3AY_RS0133555 or A3AY_RS0114345 or A3AY_RS0119560 or A3AY_RS0109460 or A3AY_RS0104260 or A3AY_RS0131880 or A3AY_RS0109645 or A3AY_RS0114540 or A3AY_RS0109600 or A3AY_RS0123825 or A3AY_RS0126300 or A3AY_RS0130040 or A3AY_RS0127210 or A3AY_RS0109495 or A3AY_RS0110130 or A3AY_RS0109685 or A3AY_RS0121465 or A3AY_RS0123475 or A3AY_RS0127630 | -
14-methyl-3-hydroxy-hexa-decanoyl-ACP hydro-lyase | 14-methyl-3-hydroxy-hexa-decanoyl-ACP -> 14-methyl-trans-hexa-dec-2-enoyl-ACP + H2O | cytosol | 4.2.1.59 | - | -
14mtpalm2eACP[c][e]:nad[c]P+ oxidoreductase (A-specific) | 14-methyl-trans-hexa-dec-2-enoyl-ACP + H+ + NADPH -> 14-methyl-hexa-decanoyl-ACP + NADP+ | cytosol | 1.3.1.10 | A3AY_RS0129900 or A3AY_RS0101300 | -
14-methyl-trans-hexa-dec-2-enoyl-ACPNAD+ oxidoreductase (A-specific) | 14-methyl-trans-hexa-dec-2-enoyl-ACP + H+ + NADH -> 14-methyl-hexa-decanoyl-ACP + NAD+ | cytosol | 1.3.1.9 | A3AY_RS0133990 or A3AY_RS0100220 or A3AY_RS0121250 | -
12-methyl-trans-tetra-dec-2-enoyl-ACPNAD+ oxidoreductase (A-specific) | 12-methyl-trans-tetra-dec-2-enoyl-ACP + H+ + NADH -> 12-methyl-tetra-decanoyl-ACP + NAD+ | cytosol | 1.3.1.9 | A3AY_RS0133990 or A3AY_RS0121250 or A3AY_RS0100220 | -
10-methyl-trans-dodec-2-enoyl-ACPNAD+ oxidoreductase (A-specific) | 10-methyl-trans-dodec-2-enoyl-ACP + H+ + NADH -> 10-methyl-dodecanoyl-ACP + NAD+ | cytosol | 1.3.1.9 | A3AY_RS0100220 or A3AY_RS0121250 or A3AY_RS0133990 | -
8-methyl-trans-dec-2-enoyl-ACPNAD+ oxidoreductase (A-specific) | 8-methyl-trans-dec-2-enoyl-ACP + H+ + NADH -> 8-methyl-decanoyl-ACP + NAD+ | cytosol | 1.3.1.9 | A3AY_RS0121250 or A3AY_RS0100220 or A3AY_RS0133990 | -
6-methyl-trans-oct-2-enoyl-ACPNAD+ oxidoreductase (A-specific) | 6-methyl-trans-oct-2-enoyl-ACP + H+ + NADH -> 6-methyl-octanoyl-ACP + NAD+ | cytosol | 1.3.1.9 | A3AY_RS0133990 or A3AY_RS0100220 or A3AY_RS0121250 | -
4-methyl-trans-hex-2-enoyl-ACPNAD+ oxidoreductase (A-specific) | 4-methyl-trans-hex-2-enoyl-ACP + H+ + NADH -> 4-methyl-hexanoyl-ACP + NAD+ | cytosol | 1.3.1.9 | A3AY_RS0133990 or A3AY_RS0100220 or A3AY_RS0121250 | -
10mtundec2eACP[c][e]:nad[c]P+ oxidoreductase (A-specific) | 10-methyl-trans-undec-2-enoyl-ACP + H+ + NADPH -> 10-methyl-undecanoyl-ACP + NADP+ | cytosol | 1.3.1.10 | A3AY_RS0101300 or A3AY_RS0129900 | -
10-methyl-undecanoyl-ACPmalonyl-[acyl-carrier-protein] C-acyltransferase (decarboxylating) | 10-methyl-undecanoyl-ACP + H+ + Malonyl-[acyl-carrier protein] -> 12-methyl-3-oxo-tridecanoyl-ACP + acyl carrier protein + CO2 | cytosol | 2.3.1.41 | (A3AY_RS0130020 or A3AY_RS0119570 or A3AY_RS0104620) and A3AY_RS0112635 | -
12-methyl-3-oxo-tridecanoyl-ACPNADP+ oxidoreductase | 12-methyl-3-oxo-tridecanoyl-ACP + H+ + NADPH <-> 12-methyl-3-hydroxy-tridecanoyl-ACP + NADP+ | cytosol | 1.1.1.100 | A3AY_RS0123825 or A3AY_RS0126300 or A3AY_RS0109600 or A3AY_RS0114540 or A3AY_RS0130040 or A3AY_RS0104260 or A3AY_RS0109460 or A3AY_RS0119560 or A3AY_RS0114345 or A3AY_RS0131880 or A3AY_RS0109645 or A3AY_RS0121465 or A3AY_RS0109685 or A3AY_RS0127630 or A3AY_RS0123475 or A3AY_RS0109495 or A3AY_RS0127210 or A3AY_RS0110130 or A3AY_RS0105075 or A3AY_RS0106905 or A3AY_RS0114310 or A3AY_RS0104265 or A3AY_RS0117665 or A3AY_RS0117940 or A3AY_RS0116155 or A3AY_RS0127070 or A3AY_RS0107485 or A3AY_RS0107895 or A3AY_RS0133555 or A3AY_RS0101435 or A3AY_RS0101850 or A3AY_RS34905 or A3AY_RS0103590 | -
10-methyl-trans-undec-2-enoyl-ACPNAD+ oxidoreductase (A-specific) | 10-methyl-trans-undec-2-enoyl-ACP + H+ + NADH -> 10-methyl-undecanoyl-ACP + NAD+ | cytosol | 1.3.1.9 | A3AY_RS0100220 or A3AY_RS0121250 or A3AY_RS0133990 | -
12mttritec2eACP[c][e]:nad[c]P+ oxidoreductase (A-specific) | 12-methyl-trans-tridec-2-enoyl-ACP + H+ + NADPH -> 12-methyl-tridecanoyl-ACP + NADP+ | cytosol | 1.3.1.10 | A3AY_RS0129900 or A3AY_RS0101300 | -
12-methyl-tridecanoyl-ACPmalonyl-[acyl-carrier-protein] C-acyltransferase (decarboxylating) | 12-methyl-tridecanoyl-ACP + H+ + Malonyl-[acyl-carrier protein] -> 14-methyl-3-oxo-pentadecanoyl-ACP + acyl carrier protein + CO2 | cytosol | 2.3.1.41 | A3AY_RS0112635 and (A3AY_RS0130020 or A3AY_RS0119570 or A3AY_RS0104620) | -
14-methyl-3-oxo-pentadecanoyl-ACPNADP+ oxidoreductase | 14-methyl-3-oxo-pentadecanoyl-ACP + H+ + NADPH <-> 14-methyl-3-hydroxy-pentadecanoyl-ACP + NADP+ | cytosol | 1.1.1.100 | A3AY_RS0133555 or A3AY_RS0107895 or A3AY_RS0107485 or A3AY_RS0127070 or A3AY_RS0103590 or A3AY_RS34905 or A3AY_RS0101850 or A3AY_RS0101435 or A3AY_RS0106905 or A3AY_RS0105075 or A3AY_RS0117940 or A3AY_RS0116155 or A3AY_RS0117665 or A3AY_RS0104265 or A3AY_RS0114310 or A3AY_RS0127630 or A3AY_RS0123475 or A3AY_RS0109685 or A3AY_RS0121465 or A3AY_RS0110130 or A3AY_RS0109495 or A3AY_RS0127210 or A3AY_RS0130040 or A3AY_RS0114540 or A3AY_RS0109600 or A3AY_RS0123825 or A3AY_RS0126300 or A3AY_RS0109645 or A3AY_RS0131880 or A3AY_RS0114345 or A3AY_RS0119560 or A3AY_RS0109460 or A3AY_RS0104260 | -
12-methyl-trans-tridec-2-enoyl-ACPNAD+ oxidoreductase (A-specific) | 12-methyl-trans-tridec-2-enoyl-ACP + H+ + NADH -> 12-methyl-tridecanoyl-ACP + NAD+ | cytosol | 1.3.1.9 | A3AY_RS0133990 or A3AY_RS0100220 or A3AY_RS0121250 | -
14mtpentdec2eACP[c][e]:nad[c]P+ oxidoreductase (A-specific) | 14-methyl-trans-pentadec-2-enoyl-ACP + H+ + NADPH -> 14-methyl-pentadecanoyl-ACP + NADP+ | cytosol | 1.3.1.10 | A3AY_RS0101300 or A3AY_RS0129900 | -
14-methyl-trans-pentadec-2-enoyl-ACPNAD+ oxidoreductase (A-specific) | 14-methyl-trans-pentadec-2-enoyl-ACP + H+ + NADH -> 14-methyl-pentadecanoyl-ACP + NAD+ | cytosol | 1.3.1.9 | A3AY_RS0133990 or A3AY_RS0121250 or A3AY_RS0100220 | -
4mtpent2eACP[c][e]:nad[c]P+ oxidoreductase (A-specific) | 4-methyl-trans-pent-2-enoyl-ACP + H+ + NADPH -> 4-methyl-pentanoyl-ACP + NADP+ | cytosol | 1.3.1.10 | A3AY_RS0129900 or A3AY_RS0101300 | -
4-methyl-pentanoyl-ACPmalonyl-[acyl-carrier-protein] C-acyltransferase (decarboxylating) | 4-methyl-pentanoyl-ACP + H+ + Malonyl-[acyl-carrier protein] -> 6-methyl-3-oxo-heptanoyl-ACP + acyl carrier protein + CO2 | cytosol | 2.3.1.41 | (A3AY_RS0104620 or A3AY_RS0119570 or A3AY_RS0130020) and A3AY_RS0112635 | -